UDP-L-arabinose biosynthesis and transport

Organism: Cucumis melo
Source: Plant Reactome R-CML-1119574; GO: UDP-L-arabinose biosynthetic process (GO:0033358)

Inferred computationally, by protein orthology, from the curated rice pathway; names of forms and residue numbers follow that pathway's proteins.

Parent pathway: Carbohydrate metabolism

Steps, following the curated links (steps without a link are placed after those that make their inputs):

Step 1: UDP-glucose + 2 NAD+ + H2O -->UDP-glucuronate + 2 NADH + 2 H+
Equation: UDP-Glc + 2 NAD+ + H2O → UDP-GlcA + 2 H+ + 2 NADH
Compartment: cytosol
Catalysed by: Homologues of UGD1, UDP-glucose 6-dehydrogenase activity (EC 1.1.1.22)
Where:
  UDP-Glc = UDP-alpha-D-glucose(2-)
  UDP-GlcA = UDP-alpha-D-glucuronate(3-)
  Homologues of UGD1 = any of LOC103494030, LOC103488477, LOC103492904

Step 2: Transport of UDP-glucuronate from cyt to golgi lumen
Equation: UDP-GlcA [cytosol] → UDP-GlcA [Golgi lumen]
Catalysed by: Homologues of UUAT1 [Golgi membrane], UDP-glucuronate transmembrane transporter activity
Where:
  Homologues of UUAT1 = any of LOC103501411, MELO3C008272.2

Step 3: UDP-D-glucuronate + H+ -->UDP-D-xylose + CO2
Equation: H+ + UDP-GlcA → UDP-Xyl + CO2
Compartment: Golgi lumen
Catalysed by: LOC103497985, UDP-D-apiose synthase activity
Where:
  UDP-Xyl = UDP-alpha-D-xylose(2-)

Step 4: L-arabinose-->beta-L-arabinose 1-phosphate
Equation: L-arabinose + ATP → beta-L-arabinose 1-phosphate + ADP
Compartment: cytosol
Catalysed by: Homologues of L-arabinokinase-1, L-arabinokinase activity (EC 2.7.1.46)
Where:
  L-arabinose = L-arabinopyranose
  Homologues of L-arabinokinase-1 = any of LOC103495738, LOC103503733
Next: step 5

Step 5: beta-L-arabinose 1-phosphate+UTP->UDP-L-arabinose+diphosphate
Equation: UTP + beta-L-arabinose 1-phosphate + H+ → PPi + UDP-beta-L-arabinopyranose
Compartment: cytosol
Catalysed by: USP, L-arabinokinase activity (EC 2.7.1.46)

Step 6: UDP-arabinofuranose->UDP-L-arabinose
Equation: UDP-beta-L-arabinofuranose → UDP-beta-L-arabinopyranose
Compartment: cytosol
Catalysed by: UAM [Golgi membrane], UDP-arabinopyranose mutase activity (EC 5.4.99.30)
Where:
  UAM = complex of LOC103502420, LOC103489119, Ghost homologue of UAM3/RGP3

Step 7: UDP-L-arabinopyranose->UDP-Xyl
Equation: UDP-beta-L-arabinopyranose → UDP-Xyl
Compartment: Golgi lumen
Catalysed by: Homologues of UEL-1 [Golgi membrane], UDP-arabinose 4-epimerase activity (EC 5.1.3.5)
Where:
  Homologues of UEL-1 = any of LOC103484286, MELO3C021813.2

Step 8: UDP-Xyl->UDP-L-arabinopyranose
Equation: UDP-Xyl → UDP-beta-L-arabinopyranose
Compartment: Golgi lumen

Step 9: UDP-L-arabinose--->UDP-arabinofuranose
Equation: UDP-beta-L-arabinopyranose → UDP-beta-L-arabinofuranose
Compartment: cytosol

Step 10: transport of UDP-AraF from cyt to Golgi
Equation: UDP-beta-L-arabinofuranose [cytosol] → UDP-beta-L-arabinofuranose [Golgi lumen]
Catalysed by: Homologues of UAfT-1 [Golgi membrane], arabinose transmembrane transporter activity
Where:
  Homologues of UAfT-1 = any of LOC103497308, LOC103488303, LOC103503818

Participating genes (16): LOC103484286, LOC103488303, LOC103488477, LOC103489119, LOC103492904, LOC103494030, LOC103495738, LOC103497308, LOC103497985, LOC103501411, LOC103502420, LOC103503733, LOC103503818, MELO3C008272.2, MELO3C021813.2, USP